Organism: Ostreococcus lucimarinus
Source: MapMan bin assignment (Mercator4 X4, Ensembl Plants 39)

Genes assigned to this bin (1):
- OSTLU_4906 (hypothetical protein)

MapMan bin: External stimuli response > biotic stress > pathogen effector > ETI (effector-triggered immunity) network > SGT1 co-regulator
Identifier: 26.6.2.2.5
Parent bin: External stimuli response > biotic stress > pathogen effector > ETI (effector-triggered immunity) network
